4-aminobutanoate degradation in Aspergillus oryzae RIB40

Class: Amino-acid degradation. Proteins placed by automatic annotation (unreviewed entries).

Member: succinate-semialdehyde dehydrogenase (NAD(+)) (EC 1.2.1.24); succinate-semialdehyde dehydrogenase [NAD(P)(+)] (EC 1.2.1.16); succinate-semialdehyde dehydrogenase (NADP(+)) (EC 1.2.1.79). Genes: AO090023000754 (Q2UGQ6)
  succinate semialdehyde + NAD(+) + H2O = succinate + NADH + 2 H(+) [RHEA:13217]
  succinate semialdehyde + NADP(+) + H2O = succinate + NADPH + 2 H(+) [RHEA:13213]
